Lipid IV(A) biosynthesis in Campylobacter portucalensis

Class: Glycolipid biosynthesis. Proteins placed by automatic annotation (unreviewed entries).

Sub-pathway: lipid IV(A) from (3R)-3-hydroxytetradecanoyl-[acyl-carrier-protein] and UDP-N-acetyl-alpha-D-glucosamine
Step 1 of 6: acyl-[acyl-carrier-protein]--UDP-N-acetylglucosamine O-acyltransferase (EC 2.3.1.129). Genes: lpxA (F1B92_00430, A0A6L5WF87)
  a (3R)-hydroxyacyl-[ACP] + UDP-N-acetyl-alpha-D-glucosamine = a UDP-3-O-[(3R)-3-hydroxyacyl]-N-acetyl-alpha-D-glucosamine + holo-[ACP] [RHEA:67812]
Step 2 of 6: UDP-3-O-acyl-N-acetylglucosamine deacetylase (EC 3.5.1.108). Genes: lpxC (F1B92_01270, A0A6L5WGD4)
  a UDP-3-O-[(3R)-3-hydroxyacyl]-N-acetyl-alpha-D-glucosamine + H2O = a UDP-3-O-[(3R)-3-hydroxyacyl]-alpha-D-glucosamine + acetate [RHEA:67816]
Step 6 of 6: tetraacyldisaccharide 4'-kinase (EC 2.7.1.130). Genes: lpxK (F1B92_07905, A0A6L5WMM1)
  a lipid A disaccharide + ATP = a lipid IVA + ADP + H(+) [RHEA:67840]
